# Predicted complex ABRA-FBXO34
Organism: Homo sapiens
Complex Portal accession: CPX-12059

Components:
- ABRA (Actin-binding Rho-activating protein, UniProt Q8N0Z2)
- FBXO34 (F-box only protein 34, UniProt Q9NWN3)

hu.MAP: huMAP3_03040.1
Evidence: machine learning method evidence used in automatic assertion (ECO:0008004)